Glutathione metabolism in Pedobacter ginsengisoli

Class: Sulfur metabolism. Proteins placed by automatic annotation (unreviewed entries).

Member: glutathione gamma-glutamate hydrolase (EC 3.4.19.13); gamma-glutamyltransferase (EC 2.3.2.2). Genes: ggt (CPT03_15880, A0A2D1U8F2)
  glutathione + H2O = L-cysteinylglycine + L-glutamate [RHEA:28807]
  an S-substituted glutathione + H2O = an S-substituted L-cysteinylglycine + L-glutamate [RHEA:59468]
  an N-terminal (5-L-glutamyl)-[peptide] + an alpha-amino acid = 5-L-glutamyl amino acid + an N-terminal L-alpha-aminoacyl-[peptide] [RHEA:23904]
